Glycerolipid metabolism in uncultured Sulfuricurvum sp. RIFRC-1
Subsystem of Path2Models BMID000000142380, a genome-scale metabolic model of uncultured Sulfuricurvum sp. RIFRC-1. It holds 4 reactions and 5 genes.
The model assigns no subsystems; reactions are grouped by the KEGG pathway of their KEGG reaction, so a group may be only a fragment of its pathway. Arrows are two-way because the pipeline did not curate directions.

reaction | equation | compartment | EC | gene rule | PMID
MNXR7806_i: acyl-CoA:1-acyl-sn-glycerol-3-phosphate 2-O-acyltransferase | a 1,2-diacylglycerol-3-phosphate + CoA ⇌ 1-acyl-sn-glycerol 3-phosphate + acyl-CoA | intracellular | 2.3.1.51 | B649_01780 | -
MNXR6027_i: acyl-CoA:sn-glycerol-3-phosphate 1-O-acyltransferase | CoA + 1-acyl-sn-glycerol 3-phosphate ⇌ acyl-CoA + sn-glycerol 3-phosphate(2-) | intracellular | 2.3.1.15 | B649_02155 or B649_10205 | -
MNXR1417_i: ATP:1,2-diacylglycerol 3-phosphotransferase | H(+) + a 1,2-diacylglycerol-3-phosphate + ADP ⇌ ATP + 1,2-diacyl-sn-glycerol | intracellular | 2.7.1.107 | B649_01910 or B649_05740 | -
MNXR4097_i: 1,2-diacyl-sn-glycerol 3-phosphate phosphohydrolase | 1,2-diacyl-sn-glycerol + phosphate ⇌ a 1,2-diacylglycerol-3-phosphate + H2O | intracellular | 3.1.3.4, 3.1.3.81 | B649_01910 or B649_05740 | -

Genes: B649_01780, B649_02155, B649_10205, B649_01910, B649_05740